Glutamate metabolism in Saccharomonospora saliphila YIM 90502
Subsystem of EMBL GEMs Saccharomonospora saliphila YIM 90502, a genome-scale metabolic model of Saccharomonospora saliphila YIM 90502. It holds 3 reactions and 5 genes.
The model file names no subsystems; reactions are grouped by the subsystem or pathway that their identifiers have in BiGG, VMH, KEGG or MetaCyc, so a group may be only a fragment of its pathway.

reaction | equation | compartment | EC | gene rule | PMID
Glutamate dehydrogenase  NAD | L-Glutamate + H2O + NAD+ -> 2-Oxoglutarate + H+ + NADH + Ammonium | cytosol | 1.4.1.4 | WP_019812613.1 or WP_028661470.1 | -
Glutamate dehydrogenase (NADP) | L-Glutamate + H2O + NADP+ <-> 2-Oxoglutarate + H+ + NADPH + Ammonium | cytosol | 1.4.1.4 | WP_019812613.1 or WP_019816532.1 | -
Glutamate synthase (NADPH) | 2-Oxoglutarate + L-Glutamine + H+ + NADPH -> 2 L-Glutamate + NADP+ | cytosol | 1.4.1.13 | WP_019819163.1 and WP_019819164.1 | -